Organism: Glycine max
Source: MapMan bin assignment (PLAZA 5.0)

Genes assigned to this bin (2):
- LOC100800990 (diphosphomevalonate decarboxylase MVD2, peroxisomal)
- LOC100785593 (diphosphomevalonate decarboxylase MVD2, peroxisomal)

MapMan bin: Secondary metabolism > terpenoids > mevalonate pathway > mevalonate diphosphate decarboxylase
Identifier: 9.1.1.6
Parent bin: Secondary metabolism > terpenoids > mevalonate pathway
